# O-Antigen nucleotide sugar biosynthesis - Saccharopolyspora sp. ASAGF58
KEGG pathway sacg00541
Organism: Saccharopolyspora sp. ASAGF58 (Prokaryotes > Bacteria > Actinomycetota > Saccharopolyspora)
Projected from a reference pathway through KEGG orthologs, so not all of it need apply to this organism.
Class: Metabolism > Glycan biosynthesis and metabolism

The O-antigen is a repetitive glycan polymer with a repeat unit of two to six sugar residues, and comprises the outermost and immunogenic domain of the lipopolysaccharide (map00540). Most of the sugar residues are derived from nucleotide sugars and the genes for their biosynthesis seem to be well conserved among Gram-negative bacterial species. They include UDP-sugars synthesized from Glc-1P via UDP-Glc or from GlcNAc-1P via UDP-GlcNAc, GDP-sugars synthesized from Fru-6P via GDP-Man, and dTDP-sugars and CDP-sugars synthesized from Glc-1P via dTDP-Glc and CDP-Glc, respectively. CMP-sugars are also synthesized from UDP-GlcNAc. The O-antigen nucleotide sugar biosynthesis genes often form gene clusters with glycosyltransferase genes and other processing genes such as for translocation and polymerization.

[dTDP-L-Rha biosynthesis, Glc-1P => dTDP-L-Rha (module M00793, partly present)]
1. D-Glucose 1-phosphate => dTDP-glucose. dTTP + D-Glucose 1-phosphate <=> Diphosphate + dTDP-glucose (R02328, EC 2.7.7.24). Catalysed by glucose-1-phosphate thymidylyltransferase: rfbA (FDZ84_09200).
2. dTDP-glucose => dTDP-4-oxo-6-deoxy-D-glucose. dTDP-glucose <=> dTDP-4-oxo-6-deoxy-D-glucose + H2O (R06513, EC 4.2.1.46). Catalysed by dTDP-glucose 4,6-dehydratase: rfbB (FDZ84_07270).
3. dTDP-4-oxo-6-deoxy-D-glucose => dTDP-4-dehydro-beta-L-rhamnose. Reaction R06514. No gene is listed for this step.
4. dTDP-4-dehydro-beta-L-rhamnose => dTDP-L-rhamnose. dTDP-L-rhamnose + NADP+ <=> dTDP-4-dehydro-beta-L-rhamnose + NADPH + H+ (R02777, EC 1.1.1.133). Catalysed by dTDP-4-dehydrorhamnose reductase: rfbD (FDZ84_07265).

[Further reactions]
* UDP-glucose => UDP-glucuronate. UDP-glucose + H2O + 2 NAD+ <=> UDP-glucuronate + 2 NADH + 2 H+ (R00286, EC 1.1.1.22). Catalysed by UDPglucose 6-dehydrogenase: FDZ84_12240.
* Sedoheptulose 7-phosphate <=> D-glycero-beta-D-manno-Heptose 7-phosphate (R05645, EC 5.3.1.28). Catalysed by D-sedoheptulose 7-phosphate isomerase: FDZ84_26735, FDZ84_26745.
* UDP-N-acetyl-alpha-D-glucosamine => UDP-N-acetyl-2-amino-2-deoxy-D-glucuronate. UDP-N-acetyl-alpha-D-glucosamine + 2 NAD+ + H2O <=> UDP-N-acetyl-2-amino-2-deoxy-D-glucuronate + 2 NADH + 2 H+ (R00421, EC 1.1.1.136). Catalysed by UDP-N-acetyl-D-glucosamine dehydrogenase: FDZ84_27025, FDZ84_35105, FDZ84_35660, FDZ84_36305.
* Sedoheptulose 7-phosphate <=> D-glycero-alpha-D-manno-Heptose 7-phosphate (R09769, EC 5.3.1.28). Catalysed by D-sedoheptulose 7-phosphate isomerase: FDZ84_26735, FDZ84_26745.
* UDP-N-acetyl-alpha-D-glucosamine <=> UDP-N-acetyl-D-mannosamine (R00420, EC 5.1.3.14). Catalysed by UDP-N-acetylglucosamine 2-epimerase (non-hydrolysing): FDZ84_33770.
* D-Mannose 1-phosphate <=> GDP-mannose. GTP + D-Mannose 1-phosphate <=> Diphosphate + GDP-mannose (R00885, EC 2.7.7.13). Catalysed by mannose-1-phosphate guanylyltransferase: FDZ84_07225.
* D-Glucose 1-phosphate <=> UDP-glucose. UTP + D-Glucose 1-phosphate <=> Diphosphate + UDP-glucose (R00289, EC 2.7.7.9). Catalysed by UTP--glucose-1-phosphate uridylyltransferase: FDZ84_15505.
* N-Acetyl-alpha-D-glucosamine 1-phosphate => UDP-N-acetyl-alpha-D-glucosamine. UTP + N-Acetyl-alpha-D-glucosamine 1-phosphate <=> Diphosphate + UDP-N-acetyl-alpha-D-glucosamine (R00416, EC 2.7.7.23). Catalysed by bifunctional UDP-N-acetylglucosamine pyrophosphorylase / glucosamine-1-phosphate N-acetyltransferase: glmU (FDZ84_15700).

[Compounds on the reference map, across all species]
UDP-glucose; UDP-N-acetyl-alpha-D-glucosamine; UDP-alpha-D-galactose; D-Fructose 6-phosphate; GDP-mannose; D-Glucose 1-phosphate; CMP-N-acetylneuraminate; UDP-glucuronate; UDP-N-acetyl-D-galactosamine; N-Acetylneuraminate; D-Mannose 6-phosphate; GDP-L-fucose; CDP-glucose; UDP-D-galacturonate; D-Mannose 1-phosphate; N-Acetyl-D-mannosamine; dTDP-4-dehydro-beta-L-rhamnose; dTDP-glucose; UDP-N-acetyl-D-mannosamine; CDP-4-dehydro-6-deoxy-D-glucose; GDP-4-dehydro-6-deoxy-D-mannose; CDP-abequose; UDP-L-iduronate; GDP-6-deoxy-D-talose; GDP-6-deoxy-D-mannose; dTDP-6-deoxy-beta-L-talose; dTDP-L-rhamnose; CDP-3,6-dideoxy-D-glucose; CDP-3,6-dideoxy-D-mannose; UDP-alpha-D-galactofuranose; dTDP-4-amino-4,6-dideoxy-D-glucose; CDP-4-dehydro-3,6-dideoxy-D-glucose; dTDP-4-amino-4,6-dideoxy-D-galactose; N-Acetyl-alpha-D-glucosamine 1-phosphate; UDP-N-acetyl-2-amino-2-deoxy-D-glucuronate; UDP-2-acetamido-4-dehydro-2,6-dideoxyglucose; UDP-2-acetamido-4-amino-2,4,6-trideoxy-alpha-D-glucose; dTDP-4-acetamido-4,6-dideoxy-D-glucose; UDP-N-acetyl-D-mannosaminouronate; dTDP-D-fucose; dTDP-4-oxo-6-deoxy-D-glucose; dTDP-3-oxo-6-deoxy-D-glucose; dTDP-3-amino-3,6-dideoxy-D-glucose; UDP-N-acetyl-D-galactosaminuronic acid; CDP-4-dehydro-3,6-dideoxy-D-glucose epimer; CDP-ascarylose; UDP-2,3-diacetamido-2,3-dideoxy-alpha-D-glucuronate; UDP-2,3-diacetamido-2,3-dideoxy-alpha-D-mannuronate; UDP-2-acetamido-2,6-dideoxy-beta-L-arabino-hexos-4-ulose; dTDP-3-amino-3,6-dideoxy-alpha-D-galactopyranose; dTDP-3-dehydro-6-deoxy-alpha-D-galactopyranose; UDP-4-amino-4,6-dideoxy-N-acetyl-beta-L-altrosamine; UDP-2,4-bis(acetamido)-2,4,6-trideoxy-beta-L-altropyranose; 2,4-Bis(acetamido)-2,4,6-trideoxy-beta-L-altropyranose; Pseudaminic acid; CMP-pseudaminic acid; dTDP-3-acetamido-3,6-dideoxy-alpha-D-galactopyranose; UDP-2-acetamido-3-amino-2,3-dideoxy-alpha-D-glucuronate; UDP-2-acetamido-2-deoxy-alpha-D-ribo-hex-3-uluronate; dTDP-4-acetamido-4,6-dideoxy-alpha-D-galactose; GDP-4-dehydro-3,6-dideoxy-alpha-D-mannose; GDP-beta-L-colitose; GDP-4-amino-4,6-dideoxy-alpha-D-mannose; GDP-4-acetamido-4,6-dideoxy-alpha-D-mannose; dTDP-alpha-D-fucofuranose; UDP-2-acetamido-2,6-dideoxy-beta-L-talose; UDP-2-acetamido-2,6-dideoxy-beta-L-lyxo-4-hexulose; UDP-N-acetyl-beta-L-fucosamine; UDP-2-acetamido-2-deoxy-alpha-D-galacturonamide; UDP-2,3-dideoxy-2-acetamido-3-acetamidino-alpha-D-mannuronic acid; UDP-2-acetamido-4-(D-alanylamino)-2,4,6-trideoxy-alpha-D-glucopyranose; UDP-2-acetamido-4-(D-alanylamino)-2,4,6-trideoxy-alpha-D-mannopyranose; 2-Acetamido-4-(D-alanylamino)-2,4,6-trideoxy-D-mannopyranose; 5-N-Acetyl-7-N-(D-alanyl)-legionaminic acid; CMP-5-N-acetyl-7-N-(D-alanyl)-legionaminic acid; UDP-2,4-diacetamido-2,4,6-trideoxy-beta-L-idose; UDP-2,4-diacetamido-2,4,6-trideoxy-beta-L-gulose; 2,4-Diacetamido-2,4,6-trideoxy-beta-L-gulose; 5,7-Diacetamido-3,5,7,9-tetradeoxy-L-glycero-D-galacto-non-2-ulosonic acid; CMP-5,7-diacetamido-3,5,7,9-tetradeoxy-L-glycero-D-galacto-non-2-ulosonic acid; dTDP-3-acetamido-3,6-dideoxy-alpha-D-glucose; UDP-2-acetamido-2,6-dideoxy-beta-L-mannose; UDP-2-acetamido-2,6-dideoxy-beta-L-glucose; UDP-2-acetamido-2,6-dideoxy-alpha-D-galactose; UDP-2-acetamido-2,6-dideoxy-alpha-D-glucose; UDP-2,6-dideoxy-2-acetamidino-beta-L-galactose; UDP-4-amino-4,6-dideoxy-N-acetyl-beta-L-idosamine; GDP-N-formyl-alpha-D-perosamine; UDP-2-acetamido-4-amino-2,4,6-trideoxy-D-galactose; UDP-2-acetamido-2-deoxy-L-altruronic acid

[Modules complete in this genome]
* UDP-ManNAcA biosynthesis, UDP-GlcNAc => UDP-ManNAcA (M01014)

[Related pathways]
* Amino sugar and nucleotide sugar metabolism
